Organism: Salvia bowleyana
Source: MapMan bin assignment (PLAZA 5.0)

Genes assigned to this bin (1):
- SalBow4G3334

MapMan bin: Phytohormone action > jasmonic acid > conjugation and degradation > jasmonoyl-amino acid hydroxylase
Identifier: 11.7.3.4
Parent bin: Phytohormone action > jasmonic acid > conjugation and degradation
